Organism: Gloeobacter kilaueensis JS1. Proteins placed by automatic annotation (unreviewed entries).

Sub-pathway: (S)-dihydroorotate from bicarbonate
Step 1 of 3: carbamoyl-phosphate synthase (glutamine-hydrolyzing) (EC 6.3.5.5); glutaminase (EC 3.5.1.2). Genes: carA (GKIL_3285, U5QKT4)
  hydrogencarbonate + L-glutamine + 2 ATP + H2O = carbamoyl phosphate + L-glutamate + 2 ADP + phosphate + 2 H(+) [RHEA:18633]
  L-glutamine + H2O = L-glutamate + NH4(+) [RHEA:15889]
Step 1 of 3: carbamoyl-phosphate synthase (glutamine-hydrolyzing) (EC 6.3.5.5); carbamoyl-phosphate synthase (ammonia) (EC 6.3.4.16). Genes: carB (GKIL_2461, U5QI88)
  hydrogencarbonate + L-glutamine + 2 ATP + H2O = carbamoyl phosphate + L-glutamate + 2 ADP + phosphate + 2 H(+) [RHEA:18633]
  hydrogencarbonate + NH4(+) + 2 ATP = carbamoyl phosphate + 2 ADP + phosphate + 2 H(+) [RHEA:18029]
Step 2 of 3: aspartate carbamoyltransferase (EC 2.1.3.2). Genes: pyrB (GKIL_0086, U5QBZ5)
  carbamoyl phosphate + L-aspartate = N-carbamoyl-L-aspartate + phosphate + H(+) [RHEA:20013]

Sub-pathway: orotate from (S)-dihydroorotate (quinone route)
Step 1 of 1: dihydroorotate dehydrogenase (quinone) (EC 1.3.5.2). Genes: pyrD (GKIL_3625, U5QLT9)
  (S)-dihydroorotate + a quinone = orotate + a quinol [RHEA:30187]

Sub-pathway: UMP from orotate
Step 1 of 2: orotate phosphoribosyltransferase (EC 2.4.2.10). Genes: pyrE (GKIL_3878, U5QR37)
  orotidine 5'-phosphate + diphosphate = orotate + 5-phospho-alpha-D-ribose 1-diphosphate [RHEA:10380]
Step 2 of 2: orotidine-5'-phosphate decarboxylase (EC 4.1.1.23). Genes: pyrF (GKIL_3235, U5QKN6)
  orotidine 5'-phosphate + H(+) = UMP + CO2 [RHEA:11596]
Step 2 of 2: orotidine-5'-phosphate decarboxylase (EC 4.1.1.23); orotate phosphoribosyltransferase (EC 2.4.2.10). Genes: pyrF (GKIL_3117, U5QKI1)
  orotidine 5'-phosphate + H(+) = UMP + CO2 [RHEA:11596]
  orotidine 5'-phosphate + diphosphate = orotate + 5-phospho-alpha-D-ribose 1-diphosphate [RHEA:10380]

Pathway: UMP biosynthesis via de novo pathway (pyrimidine metabolism) in Gloeobacter kilaueensis JS1.
